AGORA2 Prevotella maculosa OT 289: Cell wall biosynthesis
Organism: Prevotella maculosa OT 289
25 reactions and 13 genes.
Reactions are grouped by the subsystem they have in other AGORA2 strains.

1. glucosamine-1-phosphate N-acetyltransferase, EC 2.3.1.157
   Acetyl-CoA + D-Glucosamine 1-phosphate -> N-Acetyl-D-glucosamine 1-phosphate + CoA + H+  (cytoplasm)
   MetaNetX MNXR2417

2. phosphoglucosamine mutase, EC 5.4.2.10
   D-Glucosamine 1-phosphate <-> D-Glucosamine 6-phosphate  (cytoplasm)
   Genes: HMPREF9944_RS10810
   MetaNetX MNXR4183

3. Polyglycerol-phosphate alpha-glucosyltransferase
   Prenol-45n teichoic acid + 45 UDPglucose <-> 45 H+ + Prenol-45n teichoic acid-glucose substituted + 45 UDP  (cytoplasm)
   Genes: HMPREF9944_RS02100
   MetaNetX MNXR80491

4. DTDP-4-Dehydrorhamnose 3, 5-Epimerase, EC 5.1.3.13
   dTDP-4-dehydro-6-deoxy-alpha-D-glucose(2-) -> dTDP-4-dehydro-6-deoxy-L-mannose(2-)  (cytoplasm)
   Genes: HMPREF9944_RS11915
   MetaNetX MNXR74752

5. Myristoyl-lipoteichoic acid synthesis n=24 linked glucose substituted
   Myristoyllipoteichoic acid (n=24), linked, unsubstituted + 24 UDPglucose <-> 24 H+ + Myristoyllipoteichoic acid (n=24), linked, glucose substituted + 24 UDP  (cytoplasm)
   Genes: HMPREF9944_RS02100
   MetaNetX MNXR80535

6. Palmitoyl-lipoteichoic acid synthesis n=24 linked glucose substituted
   Palmitoyllipoteichoic acid (n=24), linked, unsubstituted + 24 UDPglucose <-> 24 H+ + Palmitoyllipoteichoic acid (n=24), linked, glucose substituted + 24 UDP  (cytoplasm)
   Genes: HMPREF9944_RS02100
   MetaNetX MNXR80534

7. Stearoyl-lipoteichoic acsd synthesis n=24 linked glucose substituted
   Stearoyllipoteichoic acid (n=24), linked, unsubstituted + 24 UDPglucose <-> 24 H+ + Stearoyllipoteichoic acid (n=24), linked, glucose substituted + 24 UDP  (cytoplasm)
   Genes: HMPREF9944_RS02100
   MetaNetX MNXR80536

8. Anteisopentadecanoyl-lipoteichoic acid synthesis n=24 linked glucose substituted
   Anteisopentadecanoyllipoteichoic acid (n=24), linked, unsubstituted + 24 UDPglucose <-> Anteisopentadecanoyllipoteichoic acid (n=24), linked, glucose substituted + 24 H+ + 24 UDP  (cytoplasm)
   Genes: HMPREF9944_RS02100
   MetaNetX MNXR80541

9. Anteisoheptadecanoyl-lipoteichoic acid synthesis n=24 linked glucose substituted
   Anteisoheptadecanoyllipoteichoic acid (n=24), linked, unsubstituted + 24 UDPglucose <-> Anteisoheptadecanoyllipoteichoic acid (n=24), linked, glucose substituted + 24 H+ + 24 UDP  (cytoplasm)
   Genes: HMPREF9944_RS02100
   MetaNetX MNXR80538

10. Isotetradecanoyl-lipoteichoic acid synthesis n=24 linked glucose substituted
   Isotetradecanoyllipoteichoic acid (n=24), linked, unsubstituted + 24 UDPglucose <-> 24 H+ + Isotetradecanoyllipoteichoic acid (n=24), linked, glucose substituted + 24 UDP  (cytoplasm)
   Genes: HMPREF9944_RS02100
   MetaNetX MNXR80539

11. Isopentadecanoyl-lipoteichoic acid synthesis n=24 linked glucose substituted
   Isopentadecanoyllipoteichoic acid (n=24), linked, unsubstituted + 24 UDPglucose <-> 24 H+ + Isopentadecanoyllipoteichoic acid (n=24), linked, glucose substituted + 24 UDP  (cytoplasm)
   Genes: HMPREF9944_RS02100
   MetaNetX MNXR80540

12. Isohexadecanoyl-lipoteichoic acid synthesis n=24 linked glucose substituted
   Isohexadecanoyllipoteichoic acid (n=24), linked, unsubstituted + 24 UDPglucose <-> 24 H+ + Isohexadecanoyllipoteichoic acid (n=24), linked, glucose substituted + 24 UDP  (cytoplasm)
   Genes: HMPREF9944_RS02100
   MetaNetX MNXR80542

13. Isoheptadecanoyl-lipoteichoic acid synthesis n=24 linked glucose substituted
   Isoheptadecanoyllipoteichoic acid (n=24), linked, unsubstituted + 24 UDPglucose <-> 24 H+ + Isoheptadecanoyllipoteichoic acid (n=24), linked, glucose substituted + 24 UDP  (cytoplasm)
   Genes: HMPREF9944_RS02100
   MetaNetX MNXR80537

14. UDP-N-acetylenolpyruvoylglucosamine reductase, EC 1.1.1.158
   H+ + NADPH + UDP-N-acetyl-3-O-(1-carboxyvinyl)-D-glucosamine -> NADP+ + UDP-N-acetylmuramate  (cytoplasm)
   Genes: HMPREF9944_RS05720
   MetaNetX MNXR55988

15. UDP-N-acetylmuramoyl-L-alanine synthetase, EC 6.3.2.8
   L-alanine + ATP + UDP-N-acetylmuramate -> ADP + H+ + phosphate + UDP-N-acetylmuramoyl-L-alanine  (cytoplasm)
   Genes: HMPREF9944_RS03535
   MetaNetX MNXR55986

16. UDP-N-acetylmuramoyl-L-alanyl-D-glutamate synthetase, EC 6.3.2.9
   ATP + D-Glutamate + UDP-N-acetylmuramoyl-L-alanine -> ADP + H+ + phosphate + UDP-N-acetylmuramoyl-L-alanyl-D-glutamate  (cytoplasm)
   Genes: HMPREF9944_RS03520
   MetaNetX MNXR5205

17. UDP-N-acetylmuramoyl-L-alanyl-D-glutamyl-meso-2,6-diaminopimelate synthetase, EC 6.3.2.13
   meso-2,6-Diaminoheptanedioate + ATP + UDP-N-acetylmuramoyl-L-alanyl-D-glutamate -> ADP + H+ + phosphate + UDP-N-acetylmuramoyl-L-alanyl-D-gamma-glutamyl-meso-2,6-diaminopimelate  (cytoplasm)
   Genes: HMPREF9944_RS03510
   MetaNetX MNXR5186

18. UDP-N-acetylmuramoyl-L-alanyl-D-glutamyl-meso-2,6-diaminopimeloyl-D-alanyl-D-alanine synthetase, EC 6.3.2.15
   D-Alanyl-D-alanine + ATP + UDP-N-acetylmuramoyl-L-alanyl-D-gamma-glutamyl-meso-2,6-diaminopimelate -> ADP + H+ + phosphate + UDP-N-acetylmuramoyl-L-alanyl-D-glutamyl-meso-2,6-diaminopimeloyl-D-alanyl-D-alanine  (cytoplasm)
   MetaNetX MNXR5251

19. phospho-N-acetylmuramoyl-pentapeptide-transferase (meso-2,6-diaminopimelate), EC 2.7.8.13
   Undecaprenyl phosphate + UDP-N-acetylmuramoyl-L-alanyl-D-glutamyl-meso-2,6-diaminopimeloyl-D-alanyl-D-alanine -> Undecaprenyl-diphospho-N-acetylmuramoyl-L-alanyl-D-glutamyl-meso-2,6-diaminopimeloyl-D-alanyl-D-alanine + UMP  (cytoplasm)
   Genes: HMPREF9944_RS03515
   MetaNetX MNXR4101

20. UDP-N-acetylglucosamine-N-acetylmuramyl-(pentapeptide)pyrophosphoryl-undecaprenol N-acetylglucosamine transferase, EC 2.4.1.227
   UDP-N-acetyl-alpha-D-glucosamine(2-) + Undecaprenyl-diphospho-N-acetylmuramoyl-L-alanyl-D-glutamyl-meso-2,6-diaminopimeloyl-D-alanyl-D-alanine -> H+ + Undecaprenyl-diphospho-N-acetylmuramoyl-(N-acetylglucosamine)-L-ala-D-glu-meso-2,6-diaminopimeloyl-D-ala-D-ala + UDP  (cytoplasm)
   Genes: HMPREF9944_RS03530
   MetaNetX MNXR55985

21. Peptidoglycan subunit synthesis
   Peptidoglycan polymer (n-1 subunits) + H+ + Undecaprenyl-diphospho-N-acetylmuramoyl-(N-acetylglucosamine)-L-ala-D-glu-meso-2,6-diaminopimeloyl-D-ala-D-ala -> Peptidoglycan polymer (n subunits) + CO2 + Undecaprenyl diphosphate  (cytoplasm)
   Genes: HMPREF9944_RS11660
   MetaNetX MNXR67415

22. undecaprenyl-diphosphatase, EC 3.6.1.27
   H2O + Undecaprenyl diphosphate -> H+ + phosphate + Undecaprenyl phosphate  (cytoplasm)
   Genes: HMPREF9944_RS06445
   MetaNetX MNXR55989

23. phospho-N-acetylmuramoyl-pentapeptide-transferase (gamma-glutamate), EC 2.7.8.13
   UDP-N-acetylmuramoyl-L-alanyl-gamma-D-glutamyl-L-lysyl-D-alanyl-D-alanine + Undecaprenyl phosphate -> Undecaprenyl-diphospho-N-acetylmuramoyl-L-alanyl-gamma-D-glutamyl-L-lysyl-D-alanyl-D-alanine + UMP  (cytoplasm)
   Genes: HMPREF9944_RS03515
   MetaNetX MNXR55822

24. UDP-N-acetylglucosamine-N-acetylmuramyl-(pentapeptide)pyrophosphoryl-undecaprenol N-acetylglucosamine transferase, EC 2.4.1.227
   Undecaprenyl-diphospho-N-acetylmuramoyl-L-alanyl-gamma-D-glutamyl-L-lysyl-D-alanyl-D-alanine + UDP-N-acetyl-alpha-D-glucosamine(2-) -> H+ + Undecaprenyl-diphospho-N-acetylmuramoyl-(N-acetylglucosamine)-L-alanyl-gamma-D-glutamyl-L-lysyl-D-alanyl-D-alanine + UDP  (cytoplasm)
   Genes: HMPREF9944_RS03530
   MetaNetX MNXR55984

25. Undecaprenyl diphosphate synthase, EC 2.5.1.31
   Farnesyl diphosphate + 8 Isopentenyl diphosphate -> 8 Diphosphate + Undecaprenyl diphosphate  (cytoplasm)
   Genes: HMPREF9944_RS02885 or HMPREF9944_RS03750
   MetaNetX MNXR55990

Genes: HMPREF9944_RS03515, HMPREF9944_RS11660, HMPREF9944_RS10810, HMPREF9944_RS02100, HMPREF9944_RS11915, HMPREF9944_RS03510, HMPREF9944_RS03530, HMPREF9944_RS03520, HMPREF9944_RS03535, HMPREF9944_RS05720, HMPREF9944_RS06445, HMPREF9944_RS02885, HMPREF9944_RS03750